superpathway of adenosine nucleotides de novo biosynthesis I

Organism: Ricinus communis
Source: CastorbeanCyc enzyme list, placed on PMN pathways by enzyme name (computationally predicted pathway/genome database)

Reactions in order:
[adenosine ribonucleotides de novo biosynthesis]
1. L-aspartate + IMP + GTP => adenylosuccinate + phosphate + GDP + 2 H+ (EC 6.3.4.4; ADENYLOSUCCINATE-SYNTHASE-RXN)
   enzyme: adenylosuccinate synthetase, encoded by 27810.T000014, 27915.T000004
2. adenylosuccinate => AMP + fumarate (EC 4.3.2.2; AMPSYN-RXN)
   enzyme: adenylosuccinate lyase, encoded by 29610.T000021
3. ATP + AMP <=> 2 ADP (EC 2.7.4.3; ADENYL-KIN-RXN)
   enzyme: adenylate kinase, encoded by 29929.T000198, 30074.T000034, 30111.T000017, 30147.T000802, 30147.T000806, 29737.T000053, 29758.T000001, 30190.T000194, 30190.T000195
[adenosine deoxyribonucleotides de novo biosynthesis I]
4. ADP + a reduced thioredoxin => dADP + an oxidized thioredoxin + H2O (EC 1.17.4.1; ADPREDUCT-RXN)
5. ATP + dADP => ADP + dATP (EC 2.7.4.6; DADPKIN-RXN)
   no enzyme is linked to this step in the database

Genes (12): 27810.T000014, 27915.T000004, 29610.T000021, 29929.T000198, 30074.T000034, 30111.T000017, 30147.T000802, 30147.T000806, 29737.T000053, 29758.T000001, 30190.T000194, 30190.T000195

Identifier: PWY-7229
Pathway class: Purine Nucleotide De Novo Biosynthesis
Sub-pathways: adenosine ribonucleotides de novo biosynthesis
Linked pathways: L-aspartate -> L-aspartate biosynthesis; IMP -> Inosine-5'-phosphate Biosynthesis
Evidence in the reference record: computational

Summary (from the reference record of this pathway):
The first purine nucleotide that is synthesized de novo is IMP (IMP). IMP is converted to adenylo-succinate by the enzyme adenylosuccinate synthetase, and the latter is converted to the first adenosine nucleotide, AMP (AMP), by the action of adenylosuccinate lyase. AMP is phosphorylated to ADP and subsequently to ATP. While the first phosphorylation is catalyzed by the dedicated enzyme adenylate kinase, reactions that convert ADP to ATP are numerous and found in multiple pathways, including fueling pathways such as anaerobic respiration, TCA-aerobic respiration, fermentation, and glycolysis. However, a major source for this conversion is the ATP synthase complex, which is membrane bound and utilizes the proton gradient across membranes to phosphorylate ADP. This is the reaction depicted in this pathway. ADP can also be converted to the deoxy form dADP (dADP) by the enzyme nucleoside diphosphate reductase. Once formed, dADP can be phosphorylated into the DNA building block dATP by the broad substrate range enzyme nucleoside diphosphate kinase. In bacterial systems genetic studies indicate that the majority of de novo purine biosynthetic genes are unlinked but may act as a single unit of regulation controlled by the `purR' repressor protein [PMID 2404765].
